# Amino acid metabolism > biosynthesis > pyruvate family > pyruvate-derived amino acids > leucine > 3-isopropylmalate dehydrogenase

Organism: Glycine max
Source: MapMan bin assignment (PLAZA 5.0)

Genes assigned to this bin (3):
- LOC100793433 (3-isopropylmalate dehydrogenase, chloroplastic-like)
- LOC100807689 (3-isopropylmalate dehydrogenase 2, chloroplastic)
- LOC100810468 (3-isopropylmalate dehydrogenase 2, chloroplastic)

Identifier: 4.1.3.2.5.3
Parent bin: Amino acid metabolism > biosynthesis > pyruvate family > pyruvate-derived amino acids > leucine
